A KEGG organism pathway
Organism: Natrarchaeobaculum sulfurireducens AArc-Mg (Prokaryotes > Archaea > Methanobacteriota > Natrarchaeobaculum)
Projected from a reference pathway through KEGG orthologs, so not all of it need apply to this organism.

Genes
AArcMg_3380: DNA-directed RNA polymerase subunit B' [K03044; EC 2.7.7.6]
AArcMg_3379: DNA-directed RNA polymerase subunit B'' [K03045; EC 2.7.7.6]
AArcMg_3381: DNA-directed RNA polymerase subunit A' [K03041; EC 2.7.7.6]
AArcMg_3382: DNA-directed RNA polymerase subunit A'' [K03042; EC 2.7.7.6]
AArcMg_2068: DNA-directed RNA polymerase subunit D [K03047; EC 2.7.7.6]
AArcMg_1884: DNA-directed RNA polymerase subunit L [K03056; EC 2.7.7.6]
AArcMg_0255: DNA-directed RNA polymerase subunit E' [K03049; EC 2.7.7.6]
AArcMg_2689: DNA-directed RNA polymerase subunit F [K03051; EC 2.7.7.6]
AArcMg_3378: DNA-directed RNA polymerase subunit H [K03053; EC 2.7.7.6]
AArcMg_2062: DNA-directed RNA polymerase subunit K [K03055; EC 2.7.7.6]
AArcMg_2063: DNA-directed RNA polymerase subunit N [K03058; EC 2.7.7.6]
AArcMg_0820: DNA-directed RNA polymerase subunit P [K03059; EC 2.7.7.6]

The pathway described above: RNA polymerase - Natrarchaeobaculum sulfurireducens AArc-Mg
KEGG pathway nag03020
Class: Genetic Information Processing > Transcription
